Glycerol degradation via glycerol kinase pathway in Algoriphagus sanaruensis

Class: Polyol metabolism. Proteins placed by automatic annotation (unreviewed entries).

Sub-pathway: sn-glycerol 3-phosphate from glycerol
Step 1 of 1: glycerol kinase (EC 2.7.1.30). Genes: glpK (AO498_04700, A0A142EKN9)
  glycerol + ATP = sn-glycerol 3-phosphate + ADP + H(+) [RHEA:21644]
